Organism: Zea mays HP301
Source: MaizeGDB_E2P2_HP301 E2P2 pathway table (computationally predicted pathway/genome database)

Steps:
1. S-adenosyl-L-methionine + O-phosphoethanolamine => H+ + S-adenosyl-L-homocysteine + N-methylethanolamine phosphate (EC 2.1.1.103)
   enzyme: phosphoethanolamine N-methyltransferase, encoded by Zm00027ab046110, Zm00027ab149970, Zm00027ab151000, Zm00027ab158000, Zm00027ab225990, Zm00027ab227720, Zm00027ab299960, Zm00027ab350550, Zm00027ab365890, Zm00027ab372550
2. S-adenosyl-L-methionine + N-methylethanolamine phosphate => H+ + N-dimethylethanolamine phosphate + S-adenosyl-L-homocysteine (EC 2.1.1.103)
   no enzyme is linked to this step in the database
3. S-adenosyl-L-methionine + N-dimethylethanolamine phosphate => H+ + phosphocholine + S-adenosyl-L-homocysteine (EC 2.1.1.103)
   no enzyme is linked to this step in the database
4. H+ + phosphocholine + CTP => CDP-choline + diphosphate (EC 2.7.7.15)
   enzyme: choline-phosphate cytidylyltransferase, encoded by Zm00027ab024910, Zm00027ab174540, Zm00027ab237300, Zm00027ab421910
5. a 1,2-diacyl-sn-glycerol + CDP-choline => a phosphatidylcholine + CMP + H+ (EC 2.7.8.2)
   enzyme: diacylglycerol cholinephosphotransferase, encoded by Zm00027ab234300, Zm00027ab281690, Zm00027ab283800, Zm00027ab391680

Genes (18): Zm00027ab046110, Zm00027ab149970, Zm00027ab151000, Zm00027ab158000, Zm00027ab225990, Zm00027ab227720, Zm00027ab299960, Zm00027ab350550, Zm00027ab365890, Zm00027ab372550, Zm00027ab024910, Zm00027ab174540, Zm00027ab237300, Zm00027ab421910, Zm00027ab234300, Zm00027ab281690, Zm00027ab283800, Zm00027ab391680

Pathway name: phosphatidylcholine biosynthesis II

Identifier: PWY4FS-2
Pathway class: Phosphatidylcholine Biosynthesis
Evidence in the reference record: experimental
References: PMID 11115895, 16666464, 16666397, 7998981

Summary (from the reference record of this pathway):
Phosphatidylcholine is one of the major constituents of membrane phospholipids (see superpathway of phospholipid biosynthesis II (plants)). The phosphatidylcholine biosynthetic pathways vary among different organisms. There are at least four alternative routes have been reported in plants. Two additional routes were reported in animals[PMID 438165] and bacteria[PMID 10858449]. 1) The Kennedy pathway (phosphatidylcholine biosynthesis I) depends on choline kinase and on the availability of choline. 2) The second pathway (depicted here) depends on three consecutive N-methylation steps that are carried out on phospho-bases, phosphoethanolamine, phospho-N-methylethanolamine, and phospho-N-dimethylethanolamine. 3) The third pathway (phosphatidylcholine biosynthesis III) depends on an initial N-methylation with phospho-base phosphoethanolamine, and followed by two downstream N-methylations on phosphatidyl-bases, phosphatidyl-N-methylethanolamine and phosphatidyl-N-dimethylethanolamine. In plants, phosphatidyl-N-methylethanolamine is believed to be derived from CDP-methylethanolamine, whereas in animals, it is a direct methylation product from phosphatidylethanolamine[PMID 438165]. 4) The forth pathway (phosphatidylcholine biosynthesis IV) depends on two N-methylations with phospho-base phosphoethanolamine and phospho-N-methylethanolamine, followed by a downstream N-methylation on phosphatidyl-base phosphatidyl-N-dimethylethanolamine. Radio tracer experiments with crude cell extracts suggested such a pathway in Lemna and carrot[PMID 16666464], but not in soybean. An Arabidopsis gene (AtNMT1) was isolated through functional complementation of a yeast mutant deficient in phosphatidylcholine. Assay of the AtNMT1 recombinant enzyme indicated that it catalyzes three sequential methylations of phosphoethanolamine to form phosphocholine[PMID 11115895].
